MapMan bin: RNA processing > pre-mRNA splicing > spliceosome-associated non-snRNP MOS4-associated complex (MAC) > recruitment to spliceosome > arginine methyltransferase (PRMT5/CAU1)
Species: Medicago truncatula
Database: MapMan bin assignment (PLAZA 5.0)
Identifier: 16.2.5.3.1
Parent bin: RNA processing > pre-mRNA splicing > spliceosome-associated non-snRNP MOS4-associated complex (MAC) > recruitment to spliceosome

Genes assigned to this bin (1):
- Medtr3g108640
